Organism: Amborella trichopoda
Source: MapMan bin assignment (PLAZA 5.0)

Mannan synthase activities (6):
ATR1132G006 ATR0580G188 ATR0706G009 ATR0829G111 ATR0605G306 ATR0820G157

Mannan accessory protein (2):
ATR0580G191, ATR0796G275

Galactoglucomannan galactosyltransferase (1):
ATR0739G142

MapMan bin: Cell wall organisation > hemicellulose > heteromannan > biosynthesis
Identifier: 21.2.3.1
Parent bin: Cell wall organisation > hemicellulose > heteromannan
Child terms with annotated genes: Cell wall organisation > hemicellulose > heteromannan > biosynthesis > mannan synthase activities (6); Cell wall organisation > hemicellulose > heteromannan > biosynthesis > mannan biosynthesis accessory protein (2); Cell wall organisation > hemicellulose > heteromannan > biosynthesis > galactoglucomannan galactosyltransferase (MUCI10) (1)
